MapMan bin: Protein modification > S-nitrosylation > protein-S-nitrosothiol reductase (TRX5)
Species: Oropetium thomaeum
Database: MapMan bin assignment (PLAZA 5.0)
Identifier: 18.7.2
Parent bin: Protein modification > S-nitrosylation

Genes assigned to this bin (2):
- Ot_Chr5_g03480
- Ot_Chr7_g23051
